Peptidyl-diphthamide biosynthesis in Metschnikowia aff. pulcherrima

Class: Protein modification. Proteins placed by automatic annotation (unreviewed entries).

Member: 2-(3-amino-3-carboxypropyl)histidine synthase (EC 2.5.1.108). Genes: MPUL0C02860 (METSCH_C02860, A0A4P6XM30)
  L-histidyl-[translation elongation factor 2] + S-adenosyl-L-methionine = 2-[(3S)-amino-3-carboxypropyl]-L-histidyl-[translation elongation factor 2] + S-methyl-5'-thioadenosine + H(+) [RHEA:36783]
Member: diphthine methyl ester synthase (EC 2.1.1.314). Genes: MPUL0B00160 (METSCH_B00160, A0A4P6XKZ0)
  2-[(3S)-amino-3-carboxypropyl]-L-histidyl-[translation elongation factor 2] + 4 S-adenosyl-L-methionine = diphthine methyl ester-[translation elongation factor 2] + 4 S-adenosyl-L-homocysteine + 3 H(+) [RHEA:42652]
Member. Genes: MPUL0C00470 (METSCH_C00470, A0A4P6XQR1)
  [3Fe-4S](1+)-[protein] + Fe(2+)-[Dph3] = [3Fe-4S](0)-[protein] + Fe(3+)-[Dph3] [RHEA:71235]
  2 [3Fe-4S](0)-[protein] + 2 Fe(2+)-[Dph3] + NADH = 2 [4Fe-4S](1+)-[protein] + 2 [Dph3] + NAD(+) + H(+) [RHEA:71239]
Other members. Genes: MPUL0E03630 (METSCH_E03630, A0A4V1AER4), MPUL0F04810 (METSCH_F04810, A0A4V1AEZ1)
